Protein modification > cysteine disulfide formation > apoplast
Triticum dicoccoides, MapMan bin assignment (PLAZA 5.0)

Identifier: 18.12.4
Parent bin: Protein modification > cysteine disulfide formation
Child terms with annotated genes: Protein modification > cysteine disulfide formation > apoplast > atypical quiescin sulfhydryl oxidase (QSOX) (2)

Protein modification > cysteine disulfide formation > apoplast > atypical quiescin sulfhydryl oxidase (QSOX) (2):
LOC119290633, LOC119349404
